Central Metabolism in Marinobacter adhaerens HP15
Subsystem of EMBL GEMs Marinobacter adhaerens HP15, a genome-scale metabolic model of Marinobacter adhaerens HP15. It holds 4 reactions and 5 genes.
The model file names no subsystems; reactions are grouped by the subsystem or pathway that their identifiers have in BiGG, VMH, KEGG or MetaCyc, so a group may be only a fragment of its pathway.

- Flavin adenine dinucleotide oxidized + Glycerol 3-phosphate -> Dihydroxyacetone phosphate + Flavin adenine dinucleotide reduced in the cytosol. Glycerol-3-phosphate dehydrogenase (FAD) (EC 1.1.99.5), encoded by KQ249_RS12165 [WP_014576987_1] or glpD [WP_041645295_1].
- H+ + Nicotinamide adenine dinucleotide phosphate - reduced + Succinic semialdehyde <-> Gamma-hydroxybutyrate + Nicotinamide adenine dinucleotide phosphate in the cytosol. Gamma-hydroxybutyrate dehydrogenase (NADPH) (EC 1.1.1.-, 1.1.1.), encoded by KQ249_RS10875 [WP_014576773_1].
- Acetoacetate + Succinyl-CoA -> Acetoacetyl-CoA + Succinate in the cytosol. 3-oxoacid CoA-transferase (Succinyl-CoA: acetoacetate) (EC 2.8.3.5), encoded by KQ249_RS07855 [WP_014576250_1].
- Coenzyme A + Pyruvate + Ferredoxin (oxidized form 4:2) -> Acetyl-CoA + CO2 + H+ + Ferredoxin (reduced form 4:2) in the cytosol. Pyruvate synthase, encoded by nifJ [WP_041645690_1].

Genes: KQ249_RS12165, glpD, KQ249_RS10875, KQ249_RS07855, nifJ